STMN4: predicted functional interactions
Reactome functional interaction network. Organism: Homo sapiens.

- STMN4 has a predicted functional interaction (classifier score) with STMN3 (0.90).